A KEGG organism pathway
Organism: Campylobacter vulpis (Prokaryotes > Bacteria > Campylobacterota > Campylobacter)
Projected from a reference pathway through KEGG orthologs, so not all of it need apply to this organism.
Only part of this genome's gene assignments is listed here.

Reaction sequence 1 (genes listed for only part of it)
(1) Tetrahydrofolate <=> 5,10-Methylenetetrahydrofolate. 5,10-Methylenetetrahydrofolate + Glycine + H2O <=> Tetrahydrofolate + L-Serine (R00945, EC 2.1.2.1). Catalysed by glycine hydroxymethyltransferase: glyA (CVULP_0585).
(2) 5,10-Methylenetetrahydrofolate <=> 5,10-Methenyltetrahydrofolate. 5,10-Methylenetetrahydrofolate + NADP+ <=> 5,10-Methenyltetrahydrofolate + NADPH (R01220, EC 1.5.1.5). Catalysed by methylenetetrahydrofolate dehydrogenase (NADP+) / methenyltetrahydrofolate cyclohydrolase: folD (CVULP_0323).
(3) 5,10-Methenyltetrahydrofolate <=> 10-Formyltetrahydrofolate. 5,10-Methenyltetrahydrofolate + H2O <=> 10-Formyltetrahydrofolate + H+ (R01655, EC 3.5.4.9). Catalysed by methylenetetrahydrofolate dehydrogenase (NADP+) / methenyltetrahydrofolate cyclohydrolase: folD.
(4) 10-Formyltetrahydrofolate <=> Tetrahydrofolate. Reaction R00943.

Further reactions
* L-Methionine => S-Adenosyl-L-methionine. Orthophosphate + Diphosphate + S-Adenosyl-L-methionine <=> ATP + L-Methionine + H2O (R00177, EC 2.5.1.6). Catalysed by S-adenosylmethionine synthetase: metK (CVULP_0053).
* 5,10-Methylenetetrahydrofolate <=> Tetrahydrofolate. 5,10-Methylenetetrahydrofolate + dUMP + NADPH + H+ <=> Tetrahydrofolate + dTMP + NADP+ (R06613, EC 2.1.1.148). Catalysed by thymidylate synthase (FAD): thyX (CVULP_1383).
* Folinic acid => 5,10-Methenyltetrahydrofolate. ATP + Folinic acid + H+ <=> ADP + Orthophosphate + 5,10-Methenyltetrahydrofolate (R02301, EC 6.3.3.2). Catalysed by 5-formyltetrahydrofolate cyclo-ligase: fau (CVULP_1484).
* 5,10-Methenyltetrahydrofolate => Tetrahydrofolate. 5'-Phosphoribosylglycinamide + 5,10-Methenyltetrahydrofolate + H2O <=> 5'-Phosphoribosyl-N-formylglycinamide + Tetrahydrofolate (R04326, EC 2.1.2.2). Catalysed by phosphoribosylglycinamide formyltransferase 1: purN (CVULP_1488).
* 10-Formyltetrahydrofolate => Tetrahydrofolate. 10-Formyltetrahydrofolate + H2O <=> Formate + Tetrahydrofolate (R00944, EC 3.5.1.10). Catalysed by formyltetrahydrofolate deformylase: purU (CVULP_0782).
* 10-Formyltetrahydrofolate <=> Tetrahydrofolate. 10-Formyltetrahydrofolate + 5'-Phosphoribosylglycinamide <=> Tetrahydrofolate + 5'-Phosphoribosyl-N-formylglycinamide (R04325, EC 2.1.2.2). Catalysed by phosphoribosylglycinamide formyltransferase 1: purN.
* 10-Formyltetrahydrofolate <=> Tetrahydrofolate. 10-Formyltetrahydrofolate + 1-(5'-Phosphoribosyl)-5-amino-4-imidazolecarboxamide <=> Tetrahydrofolate + 1-(5'-Phosphoribosyl)-5-formamido-4-imidazolecarboxamide (R04560, EC 2.1.2.3). Catalysed by phosphoribosylaminoimidazolecarboxamide formyltransferase / IMP cyclohydrolase: purH (CVULP_0657).

This pathway is One carbon pool by folate - Campylobacter vulpis.
KEGG pathway cvu00670
Class: Metabolism > Metabolism of cofactors and vitamins
